Type III secretion system in Neokomagataea tanensis AH13 NBRC 106556

Genome GCF_006542335.1 (Alphaproteobacteria); 3 of 37 orthologous groups present.

- MltE, Lytic murein transglycosylase or regulatory protein (may contain LysM/invasin domain), includes type III secretion system proteins IagB/IpgF/YsaH (COG0741): D5366_RS06140 (WP_170211020.1, 341 aa), D5366_RS07580 (WP_240775212.1, 661 aa), D5366_RS09365 (WP_240775237.1, 495 aa), D5366_RS10715 (WP_141493632.1, 621 aa)
- SctN, Flagellar biosynthesis/Type III secretion system ATPase FliI/YscN/InvC/EscN, SctN family (COG1157): D5366_RS02390 (WP_141492140.1, 448 aa)
- SctQ, Flagellar biosynthesis/Type III secretion system protein FliN/YscQ/SpaO/HrcQ, SctQ family (COG1886): D5366_RS03920 (WP_141492378.1, 109 aa)
Not found in this genome: FlgN (COG3418), LcrH (COG6021), LcrQ (COG6030), SctA (COG6009), SctB (COG6010), SctD (COG6011), SctE (COG5613), SctF (COG6012), SctG (COG3126), SctI (COG6013), SctJ (COG4669), SctK (COG6014), SctL (COG1317), SctO (COG6015), SctP (COG6016), SctR (COG4790), SctS (COG4794), SctT (COG4791), SctU (COG4792), SctV (COG4789), SctW (COG6017), SycN (COG6023), TyeA (COG6024), YlqH (COG2257), YopE (COG6025), YopH (COG5599), YopM (COG4886), YopP (COG6026), YopR (COG6028), YopT (COG6029), YscB (COG6020), YscE (COG6019), YscG (COG6018), YscX (COG6022)
